5-phospho-alpha-D-ribose 1-diphosphate biosynthesis in Xylanimonas protaetiae

Class: Metabolic intermediate biosynthesis. Proteins placed by automatic annotation (unreviewed entries).

Sub-pathway: 5-phospho-alpha-D-ribose 1-diphosphate from D-ribose 5-phosphate (route I)
Step 1 of 1: ribose-phosphate diphosphokinase (EC 2.7.6.1). Genes: prs (ET471_02405, A0A4P6F728)
  D-ribose 5-phosphate + ATP = 5-phospho-alpha-D-ribose 1-diphosphate + AMP + H(+) [RHEA:15609]
